Mariprofundus ferrinatatus CP-8
===============================

Carbohydrate-active enzymes of this genome, by CAZy family (locus or protein name [GenBank protein]).
Taxonomy ID: 1921087
Lineage: cellular organisms; Bacteria; Pseudomonadati; Pseudomonadota; Candidatius Mariprofundia; Mariprofundales; Mariprofundaceae; Mariprofundus
Glycoside Hydrolases (GH) in 16 proteins; GlycosylTransferases (GT) in 29 proteins; Carbohydrate Esterases (CE) in 2 proteins; Carbohydrate-Binding Modules (CBM) in 4 proteins

GH3
  Ga0123462_0290 [ATX81165.1]
GH5
  Ga0123462_1417 [ATX82280.1]
GH23
  Ga0123462_2121 [ATX82956.1]
  Ga0123462_0345 [ATX81220.1]
  Ga0123462_1346 [ATX82209.1]
  Ga0123462_2003 [ATX82840.1]
GH23+CBM50+CBM50
  Ga0123462_0953 [ATX81822.1]
GH57
  Ga0123462_1344 [ATX82207.1]
GH77
  Ga0123462_1345 [ATX82208.1]
GH102
  Ga0123462_1901 [ATX82738.1]
GH103
  Ga0123462_0928 [ATX81797.1]
GH113
  Ga0123462_0587 [ATX81457.1]
GHnc
  Ga0123462_1533 [ATX82396.1]
  Ga0123462_2015 [ATX82852.1]
  Ga0123462_0927 [ATX81796.1]
GT2
  Ga0123462_0937 [ATX81806.1]
  Ga0123462_0911 [ATX81780.1]
  Ga0123462_1191 [ATX82055.1]
  Ga0123462_0684 [ATX81554.1]
  Ga0123462_1186 [ATX82050.1]
  Ga0123462_0555 [ATX81426.1]
  Ga0123462_0585 [ATX81455.1]
GT4
  Ga0123462_1140 (fragment) [ATX82004.1]
  Ga0123462_0194 [ATX81072.1]
  Ga0123462_2136 [ATX82971.1]
  Ga0123462_1187 [ATX82051.1]
  Ga0123462_1147 [ATX82011.1]
  Ga0123462_0559 [ATX81430.1]
GT5
  Ga0123462_0781 [ATX81651.1]
GT9
  Ga0123462_1181 [ATX82045.1]
  Ga0123462_1180 [ATX82044.1]
GT19
  Ga0123462_1469 [ATX82332.1]
GT28
  Ga0123462_1845 [ATX82688.1]
GT30
  Ga0123462_1611 [ATX82469.1]
GT35
  Ga0123462_0778 [ATX81648.1]
GT41+GT2
  Ga0123462_2130 [ATX82965.1]
GT51
  Ga0123462_1468 [ATX82331.1]
  Ga0123462_1749 [ATX82596.1]
GT119
  Ga0123462_0069 [ATX80948.1]
  Ga0123462_1846 [ATX82689.1]
GT121
  Ga0123462_0565 [ATX81436.1]
  Ga0123462_0563 [ATX81434.1]
GTnc
  Ga0123462_0034 [ATX80913.1]
CE4
  Ga0123462_0740 [ATX81610.1]
CE11
  Ga0123462_1838 [ATX82681.1]
CBM48+GH13
  Ga0123462_1341 [ATX82204.1]
CBM50
  Ga0123462_2250 [ATX83084.1]
  Ga0123462_1033 [ATX81901.1]